A KEGG organism pathway
Organism: Phascolarctos cinereus (koala) (Eukaryotes > Animals > Mammals > other Metatheria)
Projected from a reference pathway through KEGG orthologs, so not all of it need apply to this organism.

[Interactions and regulation (reference wiring, genes placed by orthology)]
  TGFB1/TGFB2/TGFB3 activates TGFBR1/TGFBR2.
  TGFBR1/TGFBR2 activates SMAD3.
  ADP activates STK11.
  STK11 activates PRKAA2 group (PRKAA2, PRKAA1, PRKAB2, PRKAB1, PRKAG1, PRKAG3, PRKAG2) and FOXO1 group (FOXO1, FOXO3, FOXO4, FOXO6) by phosphorylation.
  PRKAA2 group activates FOXO1 group by phosphorylation.
  AMP activates STK11.
  SMAD4 activates SMAD3.
  MAPK10/MAPK8/MAPK9 activates FOXO1 group by phosphorylation.
  STK4 activates FOXO1 group by phosphorylation.
  NLK inhibits FOXO1 group by phosphorylation.
  IGF1 activates IGF1R.
  IGF1R activates IRS1/IRS4/IRS2.
  IRS1/IRS4/IRS2 activates PIK3CD group (PIK3CD, PIK3CA, PIK3CB, PIK3R3, PIK3R1, PIK3R2).
  PIK3CD group activates Phosphatidylinositol-3,4,5-trisphosphate.
  Phosphatidylinositol-3,4,5-trisphosphate activates PDPK1.
  PDPK1 activates CHUK/IKBKB, AKT2/AKT1/AKT3 and SGK1/SGK2/SGK3 by phosphorylation.
  SGK1/SGK2/SGK3 inhibits FOXO1 group by phosphorylation.
  AKT2/AKT1/AKT3 activates CHUK/IKBKB by phosphorylation.
  AKT2/AKT1/AKT3 inhibits FOXO1 group by phosphorylation.
  CHUK/IKBKB inhibits FOXO1 group by phosphorylation.
  CHUK/IKBKB inhibits PTEN.
  PTEN inhibits Phosphatidylinositol-3,4,5-trisphosphate by dephosphorylation.
  INS activates INSR.
  INSR activates IRS1/IRS4/IRS2.
  SETD7 inhibits FOXO1 group by methylation.
  L-Glutamate activates GRM1.
  GRM1 binds HOMER2/HOMER1/HOMER3 and AGAP2.
  HOMER2/HOMER1/HOMER3 indirectly activates PIK3CD group.
  AGAP2 indirectly activates PIK3CD group.
  IL6 indirectly activates STAT3.
  STAT3 activates FOXO1 group.
  IL10 indirectly activates STAT3.
  CSNK1E activates FOXO1 group by phosphorylation.
  MAPK11 group (MAPK11, MAPK12, MAPK13, MAPK14) activates FOXO1 group by phosphorylation.
  CDK2 inhibits FOXO1 group by phosphorylation.
  PRMT1 activates FOXO1 group by methylation.
  USP7 inhibits FOXO1 group.
  FOXO1 group induces expression of CCNB1/CCNB2/CCNB3, CCND1/CCND2, CCNG2, 110201194 [CDKN2B], CDKN2D, CDKN1A, CDKN1B, RBL2, PLK1 group (PLK1, PLK2, PLK3, PLK4), GADD45G/GADD45A/GADD45B, FASLG, BCL2L11, TNFSF10, BCL6, BNIP3, ATG12, GABARAPL2/GABARAP/GABARAPL1, CAT, SOD2, ATM, PCK2/PCK1/110204577 [pckA], G6PC1/G6PC2/G6PC3, IL7R, KLF2, S1PR1/S1PR4, RAG1/RAG2, FBXO32/FBXO25 and DEPP1.
  EGF activates EGFR.
  EGFR activates GRB2.
  GRB2 activates SOS1/SOS2.
  SOS1/SOS2 activates HRAS group (HRAS, KRAS, NRAS, 110202309 [NRAS], 110203410 [NRAS], 110203411 [NRAS]).
  HRAS group activates BRAF/RAF1/ARAF.
  BRAF/RAF1/ARAF activates MAP2K1/MAP2K2 by phosphorylation.
  MAP2K1/MAP2K2 activates MAPK1/MAPK3 by phosphorylation.
  MAPK1/MAPK3 inhibits FOXO1 group by phosphorylation.

[Genes]
  PIK3CD (110199476): phosphatidylinositol 4,5-bisphosphate 3-kinase catalytic subunit delta isoform [K00922; EC 2.7.1.153]
  PIK3CA (110204454): phosphatidylinositol 4,5-bisphosphate 3-kinase catalytic subunit alpha isoform [K00922; EC 2.7.1.153]
  PIK3CB (110208219): phosphatidylinositol 4,5-bisphosphate 3-kinase catalytic subunit beta isoform isoform X1 [K00922; EC 2.7.1.153]
  G6PC1 (110198480): glucose-6-phosphatase [K01084; EC 3.1.3.9]
  G6PC2 (110211478): glucose-6-phosphatase 2 [K01084; EC 3.1.3.9]
  G6PC3 (110215726): glucose-6-phosphatase 3 isoform X1 [K01084; EC 3.1.3.9]
  PTEN (110199935): phosphatidylinositol 3,4,5-trisphosphate 3-phosphatase and dual-specificity protein phosphatase PTEN [K01110; EC 3.1.3.16, 3.1.3.48, 3.1.3.67]
  PCK2 (110194580): phosphoenolpyruvate carboxykinase [GTP], mitochondrial [K01596; EC 4.1.1.32]
  110204577: phosphoenolpyruvate carboxykinase (GTP) [K01596; EC 4.1.1.32]
  PCK1 (110205141): LOW QUALITY PROTEIN: phosphoenolpyruvate carboxykinase, cytosolic [GTP] [K01596; EC 4.1.1.32]
  CDK2 (110210908): cyclin-dependent kinase 2 isoform X1 [K02206; EC 2.7.11.22]
  PIK3R3 (110209293): phosphatidylinositol 3-kinase regulatory subunit gamma [K02649]
  PIK3R1 (110216530): phosphatidylinositol 3-kinase regulatory subunit alpha isoform X1 [K02649]
  PIK3R2 (110223395): phosphatidylinositol 3-kinase regulatory subunit beta [K02649]
  HRAS (110202954): GTPase HRas isoform X1 [K02833]
  SOS1 (110201388): LOW QUALITY PROTEIN: son of sevenless homolog 1 [K03099]
  SOS2 (110211774): son of sevenless homolog 2 [K03099]
  CAT (110192623): catalase [K03781; EC 1.11.1.6]
  SKP2 (110214774): S-phase kinase-associated protein 2 isoform X1 [K03875]
  S1PR1 (110217614): sphingosine 1-phosphate receptor 1 [K04288]
  S1PR4 (110223517): sphingosine 1-phosphate receptor 4 [K04293]
  EGF (110218605): pro-epidermal growth factor isoform X1 [K04357]
  EGFR (110204990): epidermal growth factor receptor isoform X1 [K04361; EC 2.7.10.1]
  GRB2 (110219266): growth factor receptor-bound protein 2 [K04364]
  BRAF (110216339): serine/threonine-protein kinase B-raf isoform X1 [K04365; EC 2.7.11.1]
  RAF1 (110204892): RAF proto-oncogene serine/threonine-protein kinase isoform X1 [K04366; EC 2.7.11.1]
  MAP2K1 (110205943): dual specificity mitogen-activated protein kinase kinase 1 [K04368; EC 2.7.12.2]
  MAP2K2 (110197417): dual specificity mitogen-activated protein kinase kinase 2 [K04369; EC 2.7.12.2]
  MAPK1 (110215167): LOW QUALITY PROTEIN: mitogen-activated protein kinase 1 [K04371; EC 2.7.11.24]
  MAPK3 (110221918): mitogen-activated protein kinase 3 [K04371; EC 2.7.11.24]
  TGFBR2 (110212998): TGF-beta receptor type-2 [K04388; EC 2.7.11.30]
  FASLG (110197002): tumor necrosis factor ligand superfamily member 6 [K04389]
  GADD45G (110195907): growth arrest and DNA damage-inducible protein GADD45 gamma [K04402]
  GADD45A (110212964): growth arrest and DNA damage-inducible protein GADD45 alpha [K04402]
  GADD45B (110223449): growth arrest and DNA damage-inducible protein GADD45 beta [K04402]
  STK4 (110206589): serine/threonine-protein kinase 4 isoform X1 [K04411]
  MAPK10 (110209710): mitogen-activated protein kinase 10 isoform X1 [K04440; EC 2.7.11.24]
  MAPK8 (110215514): mitogen-activated protein kinase 8 isoform X1 [K04440; EC 2.7.11.24]
  MAPK9 (110216709): mitogen-activated protein kinase 9 isoform X1 [K04440; EC 2.7.11.24]
  MAPK11 (110205920): LOW QUALITY PROTEIN: mitogen-activated protein kinase 11 [K04441; EC 2.7.11.24]
  MAPK12 (110205921): mitogen-activated protein kinase 12 isoform X1 [K04441; EC 2.7.11.24]
  MAPK13 (110217326): mitogen-activated protein kinase 13 [K04441; EC 2.7.11.24]
  MAPK14 (110217327): mitogen-activated protein kinase 14 isoform X1 [K04441; EC 2.7.11.24]
  AKT2 (110202713): RAC-beta serine/threonine-protein kinase [K04456; EC 2.7.11.1]
  AKT1 (110203042): LOW QUALITY PROTEIN: RAC-alpha serine/threonine-protein kinase [K04456; EC 2.7.11.1]
  AKT3 (110205475): RAC-gamma serine/threonine-protein kinase isoform X1 [K04456; EC 2.7.11.1]
  CHUK (110213919): inhibitor of nuclear factor kappa-B kinase subunit alpha isoform X1 [K04467; EC 2.7.11.10]
  NLK (110192184): nemo like kinase [K04468; EC 2.7.11.24]
  EP300 (110205826): LOW QUALITY PROTEIN: histone acetyltransferase p300 [K04498; EC 2.3.1.48]
  CREBBP (110214481): LOW QUALITY PROTEIN: CREB-binding protein [K04498; EC 2.3.1.48]
  SMAD4 (110198138): mothers against decapentaplegic homolog 4 [K04501]
  CCND1 (110197171): G1/S-specific cyclin-D1 [K04503]
  INS (110197190): insulin [K04526]
  INSR (110203364): insulin receptor isoform X1 [K04527; EC 2.7.10.1]
  SOD2 (110208604): superoxide dismutase, Fe-Mn family [K04564; EC 1.15.1.1]
  GRM1 (110208519): LOW QUALITY PROTEIN: metabotropic glutamate receptor 1 [K04603]
  TGFBR1 (110214564): TGF-beta receptor type-1 [K04674; EC 2.7.11.30]
  110201194: cyclin-dependent kinase inhibitor 2B [K04685]
  STAT3 (110198372): signal transducer and activator of transcription 3 isoform X1 [K04692]
  TNFSF10 (110204161): tumor necrosis factor ligand superfamily member 10 isoform X1 [K04721]
  ATM (110214947): LOW QUALITY PROTEIN: serine-protein kinase ATM [K04728; EC 2.7.11.1]
  IL7R (110214720): interleukin-7 receptor subunit alpha [K05072]
  IGF1R (110192705): insulin-like growth factor 1 receptor [K05087; EC 2.7.10.1]
  IL6 (110213115): interleukin-6 [K05405]
  IL10 (110219537): interleukin-10 [K05443]
  IGF1 (110205653): insulin-like growth factor I isoform X1 [K05459]
  CCNB1 (110216613): G2/mitotic-specific cyclin-B1 [K05868]
  PDPK1 (110221981): 3-phosphoinositide-dependent protein kinase 1 isoform X1 [K06276; EC 2.7.11.1]
  CDKN2D (110214155): cyclin-dependent kinase 4 inhibitor D [K06623]
  CDKN1B (110218707): cyclin-dependent kinase inhibitor 1B isoform X1 [K06624]
  CDKN1A (110217257): cyclin-dependent kinase inhibitor 1 isoform X1 [K06625]
  PLK1 (110202459): serine/threonine-protein kinase PLK1 [K06631; EC 2.7.11.21]
  MDM2 (110211045): LOW QUALITY PROTEIN: E3 ubiquitin-protein ligase Mdm2 [K06643; EC 2.3.2.27]
  IRS4 (110194742): insulin receptor substrate 2 [K07187]
  IRS2 (110196696): insulin receptor substrate 2 [K07187]
  SLC2A4 (110194311): solute carrier family 2, facilitated glucose transporter member 4 isoform X1 [K07191]
  PRKAA2 (110201331): 5'-AMP-activated protein kinase catalytic subunit alpha-2 isoform X1 [K07198; EC 2.7.11.31]
  PRKAA1 (110215066): 5'-AMP-activated protein kinase catalytic subunit alpha-1 [K07198; EC 2.7.11.31]
  PRKAB2 (110219773): 5'-AMP-activated protein kinase, regulatory beta subunit [K07199]
  PRKAB1 (110222786): 5'-AMP-activated protein kinase, regulatory beta subunit [K07199]
  PRKAG1 (110194046): 5'-AMP-activated protein kinase, regulatory gamma subunit [K07200]
  PRKAG3 (110219430): 5'-AMP-activated protein kinase, regulatory gamma subunit [K07200]
  PRKAG2 (110223904): 5'-AMP-activated protein kinase, regulatory gamma subunit [K07200]
  FOXO1 (110196617): forkhead box protein O1 [K07201]
  IKBKB (110196387): inhibitor of nuclear factor kappa-B kinase subunit beta isoform X1 [K07209; EC 2.7.11.10]
  STK11 (110223520): serine/threonine-protein kinase STK11 isoform X1 [K07298; EC 2.7.11.1]
  KRAS (110193352): GTPase KRas isoform X1 [K07827]
  110202309: GTPase HRas-like [K07828]
  110203410: GTPase NRas-like [K07828]
  110203411: GTPase HRas-like [K07828]
  NRAS (110219182): GTPase NRas [K07828]
  ATG12 (110194803): ubiquitin-like protein ATG12 [K08336]
  GABARAPL2 (110192493): GABA(A) receptor-associated protein [K08341]
  GABARAP (110194246): GABA(A) receptor-associated protein [K08341]
  GABARAPL1 (110218731): GABA(A) receptor-associated protein [K08341]
  ARAF (110201017): LOW QUALITY PROTEIN: serine/threonine-protein kinase A-Raf [K08845; EC 2.7.11.1]
  PLK2 (110202754): serine/threonine-protein kinase PLK2 [K08861; EC 2.7.11.21]
  PLK3 (110209263): serine/threonine-protein kinase PLK3 [K08862; EC 2.7.11.21]
  PLK4 (110209833): LOW QUALITY PROTEIN: serine/threonine-protein kinase PLK4 [K08863; EC 2.7.11.21]
  CSNK1E (110205779): casein kinase I isoform X1 [K08960; EC 2.7.11.1]
  FOXG1 (110220269): LOW QUALITY PROTEIN: forkhead box protein G1 [K09385]
  FOXO3 (110222927): forkhead box protein O3 [K09408]
  CCNG2 (110209738): cyclin-G2 [K10146]
  CCND2 (110218698): G1/S-specific cyclin-D2 [K10151]
  FBXO32 (110193279): F-box protein 25/32 [K10305]
  FBXO25 (110198607): F-box protein 25/32 [K10305]
  RAG1 (110192650): V(D)J recombination-activating protein 1 [K10628; EC 2.3.2.27]
  RAG2 (110192651): recombination-activating protein 2 [K10988]
  SIRT1 (110216385): LOW QUALITY PROTEIN: NAD-dependent protein deacetylase sirtuin-1 [K11411; EC 2.3.1.286]
  SETD7 (110194897): histone-lysine N-methyltransferase SETD7 [K11431; EC 2.1.1.364]
  PRMT1 (110219915): protein arginine N-methyltransferase 1 isoform X1 [K11434; EC 2.1.1.319]
  USP7 (110198581): ubiquitin carboxyl-terminal hydrolase 7 [K11838; EC 3.4.19.12]
  FOXO4 (110201023): forkhead box protein O4 [K12358]
  SGK1 (110208905): serine/threonine-protein kinase Sgk1 isoform X1 [K13302; EC 2.7.11.1]
  SGK2 (110216720): serine/threonine-protein kinase Sgk2 isoform X1 [K13303; EC 2.7.11.1]
  SGK3 (110219058): serum/glucocorticoid-regulated kinase 3 [K13304; EC 2.7.11.1]
  TGFB1 (110202366): transforming growth factor beta-1 [K13375]
  TGFB2 (110205565): LOW QUALITY PROTEIN: transforming growth factor beta-2 [K13376]
  TGFB3 (110208305): transforming growth factor beta-3 [K13377]
  HOMER2 (110194153): homer protein homolog 2 isoform X1 [K15010]
  HOMER1 (110216592): homer protein homolog 1 [K15010]
  HOMER3 (110223471): homer protein homolog 3 [K15010]
  BNIP3 (110198684): BCL2/adenovirus E1B 19 kDa protein-interacting protein 3 [K15464]
  BCL6 (110210185): B-cell lymphoma 6 protein [K15618]
  IRS1 (110200253): insulin receptor substrate 1 [K16172]
  RBL2 (110207491): LOW QUALITY PROTEIN: retinoblastoma-like protein 2 [K16332]
  BCL2L11 (110209301): bcl-2-like protein 11 isoform X1 [K16341]
  KLF2 (110196240): Krueppel-like factor 2 [K17845]
  FOXO6 (110206230): forkhead box protein O6 isoform X1 [K17847]
  AGAP2 (110210987): Arf-GAP with GTPase, ANK repeat and PH domain-containing protein 2 [K17848]
  CCNB2 (110205363): G2/mitotic-specific cyclin-B2 isoform X1 [K21770]
  CCNB3 (110202696): G2/mitotic-specific cyclin-B3 isoform X1 [K21771]
  SMAD3 (110205871): mothers against decapentaplegic homolog 3 [K23605]
  DEPP1 (110214018): protein DEPP1 [K27679]

Name of this pathway: FoxO signaling pathway - Phascolarctos cinereus (koala)
KEGG pathway pcw04068
Class: Environmental Information Processing > Signal transduction
